Organism: Gallus gallus

Receptors in cell-cell communication lists:
1. EFNA2 (Ephrin-A2): listed by ConnectomeDB2025; inferred from the human pair; PMID 22568954
2. EFNA5 (Ephrin-A5): listed by ConnectomeDB2025; inferred from the human pair; PMID 22568954, 22976838

Ligand: EPHA7
Protein name: Ephrin type-A receptor 7